Organism: Jiella pacifica. Proteins placed by automatic annotation (unreviewed entries).

Sub-pathway: pyridoxal 5'-phosphate from pyridoxine 5'-phosphate
Step 1 of 1: pyridoxal 5'-phosphate synthase (EC 1.4.3.5). Genes: pdxH (GTK09_12570, A0A6N9T1S5)
  pyridoxine 5'-phosphate + O2 = pyridoxal 5'-phosphate + H2O2 [RHEA:15149]
  pyridoxamine 5'-phosphate + O2 + H2O = pyridoxal 5'-phosphate + H2O2 + NH4(+) [RHEA:15817]

Pathway: pyridoxal 5'-phosphate salvage (cofactor metabolism) in Jiella pacifica.
